One subsystem of AGORA2 Dorea longicatena ERR1022475, a genome-scale metabolic model of Dorea longicatena ERR1022475, version 2.01: 4 reactions and 4 genes.

reaction | equation | compartment | EC | gene rule | PMID
L,L-diaminopimelate aminotransferase | LL-2,6-Diaminoheptanedioate + 2-Oxoglutarate <=> L-glutamate + H2O + H+ + 2,3,4,5-Tetrahydrodipicolinate | cytosol | 2.6.1.83 | ERR1022475.contigs.RAST.CDS.2698 | -
diaminopimelate epimerase | LL-2,6-Diaminoheptanedioate <=> meso-2,6-Diaminoheptanedioate | cytosol | 5.1.1.7 | ERR1022475.contigs.RAST.CDS.219 or ERR1022475.contigs.RAST.CDS.2699 | -
diaminopimelate decarboxylase | meso-2,6-Diaminoheptanedioate + H+ => CO2 + L-lysine | cytosol | 4.1.1.20 | ERR1022475.contigs.RAST.CDS.2624 | -
L-2-Amino-6-oxopimelate conversion to 2,3,4,5-Tetrahydrodipicolinate (spontaneous) | L-2-Amino-6-oxopimelate => H2O + H+ + 2,3,4,5-Tetrahydrodipicolinate | cytosol | - | - | -

Subsystem: Lysine metabolism